# Protein homeostasis > proteolysis > cysteine-type peptidase activities

Organism: Magnolia biondii
Source: MapMan bin assignment (PLAZA 5.0)

Protein homeostasis > proteolysis > cysteine-type peptidase activities > C1-class protease (Papain) (18):
MBI04_g31203_MAGBIO, MBI07_g21402_MAGBIO, MBI07_g21403_MAGBIO, MBI07_g21396_MAGBIO, MBI06_g25718_MAGBIO, MBI07_g21401_MAGBIO, MBI13_g12060_MAGBIO, MBI07_g06433_MAGBIO, MBI01_g32423_MAGBIO, MBI07_g21404_MAGBIO, MBI16_g13256_MAGBIO, MBI10_g16719_MAGBIO, MBI07_g21405_MAGBIO, MBI01_g12680_MAGBIO, MBI19_g41044_MAGBIO, MBI07_g21397_MAGBIO, MBI18_g38881_MAGBIO, MBI19_g14009_MAGBIO

Protein homeostasis > proteolysis > cysteine-type peptidase activities > C2-class calcium-activated protease (Phytocalpain) (1):
MBI01_g25638_MAGBIO

Protein homeostasis > proteolysis > cysteine-type peptidase activities > C13-class asparaginyl endopeptidase (Legumain) (3):
MBI01_g16585_MAGBIO MBI04_g06211_MAGBIO MBI12_g24112_MAGBIO

Protein homeostasis > proteolysis > cysteine-type peptidase activities > C15-class pyrrolidone-carboxylate peptidase (4):
MBI16_g27078_MAGBIO MBI18_g09663_MAGBIO MBI18_g25675_MAGBIO MBI19_g32701_MAGBIO

Protein homeostasis > proteolysis > cysteine-type peptidase activities > C26-class gamma-glutamyl peptidase (3):
MBI14_g16423_MAGBIO, MBI16_g27896_MAGBIO, MBI16_g30312_MAGBIO

Protein homeostasis > proteolysis > cysteine-type peptidase activities > C97-class peptidase (PPPDE) (13):
MBI10_g18940_MAGBIO, MBI15_g26747_MAGBIO, MBI11_g04752_MAGBIO, MBI18_g31614_MAGBIO, MBI15_g16941_MAGBIO, MBI16_g43108_MAGBIO, MBI14_g21000_MAGBIO, MBI01_g10305_MAGBIO, MBI16_g22910_MAGBIO, MBI05_g47467_MAGBIO, MBI04_g39573_MAGBIO, MBI04_g07214_MAGBIO, MBI16_g28229_MAGBIO

Identifier: 19.4.1
Parent bin: Protein homeostasis > proteolysis
Child terms with annotated genes: Protein homeostasis > proteolysis > cysteine-type peptidase activities > C1-class protease (Papain) (18); Protein homeostasis > proteolysis > cysteine-type peptidase activities > C2-class calcium-activated protease (Phytocalpain) (1); Protein homeostasis > proteolysis > cysteine-type peptidase activities > C13-class asparaginyl endopeptidase (Legumain) (3); Protein homeostasis > proteolysis > cysteine-type peptidase activities > C15-class pyrrolidone-carboxylate peptidase (4); Protein homeostasis > proteolysis > cysteine-type peptidase activities > C26-class gamma-glutamyl peptidase (3); Protein homeostasis > proteolysis > cysteine-type peptidase activities > C97-class peptidase (PPPDE) (13)
